Organism: Erythrobacter sanguineus. Proteins placed by automatic annotation (unreviewed entries).

Member: 4-hydroxybenzoate polyprenyltransferase (EC 2.5.1.39). Genes: ubiA (SAMN02745193_00224, A0A1M7RQQ2)
  all-trans-octaprenyl diphosphate + 4-hydroxybenzoate = 4-hydroxy-3-(all-trans-octaprenyl)benzoate + diphosphate [RHEA:27782]
Member: 2-methoxy-6-polyprenyl-1,4-benzoquinol methylase (EC 2.1.1.201); demethylmenaquinone methyltransferase (EC 2.1.1.163). Genes: ubiE (SAMN02745193_01593, A0A1M7SFG9)
  a 2-methoxy-6-(all-trans-polyprenyl)benzene-1,4-diol + S-adenosyl-L-methionine = a 5-methoxy-2-methyl-3-(all-trans-polyprenyl)benzene-1,4-diol + S-adenosyl-L-homocysteine + H(+) [RHEA:28286]
  a 2-demethylmenaquinol + S-adenosyl-L-methionine = a menaquinol + S-adenosyl-L-homocysteine + H(+) [RHEA:42640]
Member: 3-demethylubiquinol 3-O-methyltransferase (EC 2.1.1.64); 2-polyprenyl-6-hydroxyphenol methylase (EC 2.1.1.222). Genes: ubiG (SAMN02745193_00508, A0A1M7RWZ0)
  a 3-demethylubiquinol + S-adenosyl-L-methionine = a ubiquinol + S-adenosyl-L-homocysteine + H(+) [RHEA:44380]
  a 3-(all-trans-polyprenyl)benzene-1,2-diol + S-adenosyl-L-methionine = a 2-methoxy-6-(all-trans-polyprenyl)phenol + S-adenosyl-L-homocysteine + H(+) [RHEA:31411]
Member: 3-demethoxyubiquinol 3-hydroxylase (EC 1.14.99.60). Genes: coq7 (SAMN02745193_02436, A0A1M7SUX0)
  a 5-methoxy-2-methyl-3-(all-trans-polyprenyl)benzene-1,4-diol + AH2 + O2 = a 3-demethylubiquinol + A + H2O [RHEA:50908]
Other members. Genes: SAMN02745193_00923 (A0A1M7S3M4), SAMN02745193_01594 (A0A1M7SFJ5)

Pathway: ubiquinone biosynthesis (cofactor biosynthesis) in Erythrobacter sanguineus.
